Biotin biosynthesis in Stenotrophobium rhamnosiphilum

Class: Cofactor biosynthesis. Proteins placed by automatic annotation (unreviewed entries).

Sub-pathway: 7,8-diaminononanoate from 8-amino-7-oxononanoate (SAM route)
Step 1 of 1: adenosylmethionine--8-amino-7-oxononanoate transaminase (EC 2.6.1.62). Genes: bioA (CJD38_03720, A0A2T5MKW8)
  (8S)-8-amino-7-oxononanoate + S-adenosyl-L-methionine = S-adenosyl-4-methylsulfanyl-2-oxobutanoate + (7R,8S)-7,8-diammoniononanoate [RHEA:16861]

Sub-pathway: biotin from 7,8-diaminononanoate
Step 1 of 2: dethiobiotin synthase (EC 6.3.3.3). Genes: bioD (CJD38_10405, A0A2T5MGM4)
  (7R,8S)-7,8-diammoniononanoate + CO2 + ATP = (4R,5S)-dethiobiotin + ADP + phosphate + 3 H(+) [RHEA:15805]
Step 2 of 2: biotin synthase (EC 2.8.1.6). Genes: bioB (CJD38_10390, A0A2T5MGY5)
  (4R,5S)-dethiobiotin + (sulfur carrier)-SH + 2 reduced [2Fe-2S]-[ferredoxin] + 2 S-adenosyl-L-methionine = (sulfur carrier)-H + biotin + 2 5'-deoxyadenosine + 2 L-methionine + 2 oxidized [2Fe-2S]-[ferredoxin] [RHEA:22060]

Not placed at a step:
Member: 8-amino-7-oxononanoate synthase (EC 2.3.1.47). Genes: bioF (CJD38_10395, A0A2T5MGJ5)
  6-carboxyhexanoyl-[ACP] + L-alanine + H(+) = (8S)-8-amino-7-oxononanoate + holo-[ACP] + CO2 [RHEA:42288]
